Organism: Blautia luti. Proteins placed by automatic annotation (unreviewed entries).

Member: 6-carboxytetrahydropterin synthase (EC 4.1.2.50). Genes: RSSSTS7063_03016 (A0A564VV75)
  7,8-dihydroneopterin 3'-triphosphate + H2O = 6-carboxy-5,6,7,8-tetrahydropterin + triphosphate + acetaldehyde + 2 H(+) [RHEA:27966]
Member: 7-carboxy-7-deazaguanine synthase (EC 4.3.99.3). Genes: queE (RSSSTS7063_03017, A0A564VXI1)
  6-carboxy-5,6,7,8-tetrahydropterin + H(+) = 7-carboxy-7-carbaguanine + NH4(+) [RHEA:27974]
Member: 7-cyano-7-deazaguanine synthase (EC 6.3.4.20). Genes: queC (RSSSTS7063_03018, A0A564VV22)
  7-carboxy-7-carbaguanine + NH4(+) + 2 ATP = 7-cyano-7-carbaguanine + 2 AMP + 2 diphosphate + 2 H(+) [RHEA:27982]

Pathway: 7-cyano-7-deazaguanine biosynthesis (purine metabolism) in Blautia luti.
